Pathway: Monobactam biosynthesis - Mesorhizobium maamorense
KEGG pathway meor00261
Organism: Mesorhizobium maamorense (Prokaryotes > Bacteria > Alphaproteobacteria > Mesorhizobium)
Derived from the reference map by orthology, which does not show that the pathway is active here.
Only part of this genome's gene assignments is listed here.
Class: Metabolism > Biosynthesis of other secondary metabolites

Monobactams are beta-lactam antibiotics containing a monocyclic beta-lactam nucleus, which is structurally different from penicillin and cephalosporin core structures with another fused ring. This diagram shows biosynthesis of nocardicin A, a naturally occurring monobactam, via the pentapeptide formed by condensation of L-4-hydroxyphenylglycine (L-pHPG), L-arginine and L-serine. Other naturally occurring monobactams are also shown but the biosynthetic pathway is not yet fully characterized. Sulfazecin and other 3-aminomonobactamic acid derivatives are derived from serine or threonine, and tabtoxinine-beta-lactam is a phytotoxin. Aztreonam, a synthetic monobactam originally isolated as SQ 26,180 from Chromobacterium violaceum, is the first clinically used monobactam.

## Reactions
* L-Aspartate => 4-Phospho-L-aspartate. ATP + L-Aspartate <=> ADP + 4-Phospho-L-aspartate (R00480, EC 2.7.2.4). Catalysed by aspartate kinase: ACIU1A_24195.
* Sulfate => Adenylyl sulfate. ATP + Sulfate <=> Diphosphate + Adenylyl sulfate (R00529, EC 2.7.7.4). Catalysed by bifunctional enzyme CysN/CysC: cysN (ACIU1A_06390); sulfate adenylyltransferase subunit 2: cysD (ACIU1A_06385).
* (2S,4S)-4-Hydroxy-2,3,4,5-tetrahydrodipicolinate => 2,3,4,5-Tetrahydrodipicolinate. 2,3,4,5-Tetrahydrodipicolinate + NAD+ + H2O <=> (2S,4S)-4-Hydroxy-2,3,4,5-tetrahydrodipicolinate + NADH + H+ (R04198, EC 1.17.1.8). Catalysed by 4-hydroxy-tetrahydrodipicolinate reductase: dapB (ACIU1A_07650), dapB (ACIU1A_28410).
* (2S,4S)-4-Hydroxy-2,3,4,5-tetrahydrodipicolinate => 2,3,4,5-Tetrahydrodipicolinate. 2,3,4,5-Tetrahydrodipicolinate + NADP+ + H2O <=> (2S,4S)-4-Hydroxy-2,3,4,5-tetrahydrodipicolinate + NADPH + H+ (R04199, EC 1.17.1.8). Catalysed by 4-hydroxy-tetrahydrodipicolinate reductase: dapB.
